A KEGG organism pathway
Organism: Kaistella faecalis (Prokaryotes > Bacteria > Bacteroidota > Kaistella)
Genes are placed on KEGG's reference pathway by orthology. The organism may not use every step.

[Reaction sequence 1 (genes listed for only part of it)]
1) Geranylgeranyl diphosphate => Prephytoene diphosphate. 2 Geranylgeranyl diphosphate <=> Diphosphate + Prephytoene diphosphate (R02065, EC 2.5.1.32). Catalysed by 15-cis-phytoene synthase: LL667_01770.
2) Prephytoene diphosphate => 15-cis-Phytoene. Prephytoene diphosphate <=> Diphosphate + 15-cis-Phytoene (R04218, EC 2.5.1.32). Catalysed by 15-cis-phytoene synthase: LL667_01770.
3) 15-cis-Phytoene => 15,9'-dicis-Phytofluene. Reaction R09653. No gene is listed for this step.
4) 15,9'-dicis-Phytofluene => 9,15,9'-tricis-zeta-Carotene. Reaction R09654. No gene is listed for this step.
5) 9,15,9'-tricis-zeta-Carotene => 9,9'-dicis-zeta-Carotene. Reaction R09655. No gene is listed for this step.
6) 9,9'-dicis-zeta-Carotene => 7,9,9'-tricis-Neurosporene. Reaction R09656. No gene is listed for this step.
7) 7,9,9'-tricis-Neurosporene => 7,9,7',9'-tetracis-Lycopene. Reaction R09658. No gene is listed for this step.
8) 7,9,7',9'-tetracis-Lycopene => Lycopene. Reaction R07512. No gene is listed for this step.
9) From the product of step 2: 15-cis-Phytoene => all-trans-Phytofluene. 15-cis-Phytoene + Acceptor <=> all-trans-Phytofluene + Reduced acceptor (R09692, EC 1.3.99.28, 1.3.99.29, 1.3.99.31). Catalysed by phytoene desaturase: crtI (LL667_01765).
10) all-trans-Phytofluene => all-trans-zeta-Carotene. all-trans-Phytofluene + Acceptor <=> all-trans-zeta-Carotene + Reduced acceptor (R04787, EC 1.3.99.28, 1.3.99.29, 1.3.99.31). Catalysed by phytoene desaturase: crtI.
11) all-trans-zeta-Carotene => all-trans-Neurosporene. all-trans-zeta-Carotene + Reduced acceptor + Oxygen <=> all-trans-Neurosporene + 2 H2O + Acceptor (R04798, EC 1.3.99.26, 1.3.99.28, 1.3.99.31). Catalysed by phytoene desaturase: crtI.
12) all-trans-Neurosporene => Lycopene. all-trans-Neurosporene + Reduced acceptor + Oxygen <=> Lycopene + Acceptor + 2 H2O (R04800, EC 1.3.99.26, 1.3.99.31). Catalysed by phytoene desaturase: crtI.

[Reaction sequence 2 (genes listed for only part of it)]
1) Lycopene => gamma-Carotene. Reaction R05341. No gene is listed for this step.
2) gamma-Carotene => beta-Carotene. Reaction R03824. No gene is listed for this step.
3) beta-Carotene => beta-Cryptoxanthin. beta-Carotene + 2 Reduced ferredoxin + H+ + Oxygen <=> beta-Cryptoxanthin + 2 Oxidized ferredoxin + H2O (R07558, EC 1.14.15.24). Catalysed by beta-carotene 3-hydroxylase: LL667_01780.
4) beta-Cryptoxanthin => Zeaxanthin. beta-Cryptoxanthin + 2 Reduced ferredoxin + H+ + Oxygen <=> Zeaxanthin + 2 Oxidized ferredoxin + H2O (R07559, EC 1.14.15.24). Catalysed by beta-carotene 3-hydroxylase: LL667_01780.

[Further reactions]
- alpha-Carotene => Zeinoxanthin. alpha-Carotene + 2 Reduced ferredoxin + H+ + Oxygen <=> Zeinoxanthin + 2 Oxidized ferredoxin + H2O (R07530, EC 1.14.15.24). Catalysed by beta-carotene 3-hydroxylase: LL667_01780.
- Canthaxanthin => Phoenicoxanthin. Canthaxanthin + 2 Reduced ferredoxin + H+ + Oxygen <=> Phoenicoxanthin + 2 Oxidized ferredoxin + H2O (R07568, EC 1.14.15.24). Catalysed by beta-carotene 3-hydroxylase: LL667_01780.
- Phoenicoxanthin => Astaxanthin. Phoenicoxanthin + 2 Reduced ferredoxin + H+ + Oxygen <=> Astaxanthin + 2 Oxidized ferredoxin + H2O (R07572, EC 1.14.15.24). Catalysed by beta-carotene 3-hydroxylase: LL667_01780.
- Prephytoene diphosphate => 15-cis-Phytoene. Prephytoene diphosphate <=> all-trans-Phytoene + Diphosphate (R07270, EC 2.5.1.32). Catalysed by 15-cis-phytoene synthase: LL667_01770.
- alpha-Cryptoxanthin => Lutein. alpha-Cryptoxanthin + 2 Reduced ferredoxin + H+ + Oxygen <=> Lutein + 2 Oxidized ferredoxin + H2O (R07851, EC 1.14.15.24). Catalysed by beta-carotene 3-hydroxylase: LL667_01780.
- Echinenone => 3'-Hydroxyechinenone. Echinenone + 2 Reduced ferredoxin + H+ + Oxygen <=> 3'-Hydroxyechinenone + 2 Oxidized ferredoxin + H2O (R07561, EC 1.14.15.24). Catalysed by beta-carotene 3-hydroxylase: LL667_01780.
- 3'-Hydroxyechinenone => Adonixanthin. 3'-Hydroxyechinenone + 2 Reduced ferredoxin + H+ + Oxygen <=> Adonixanthin + 2 Oxidized ferredoxin + H2O (R07569, EC 1.14.15.24). Catalysed by beta-carotene 3-hydroxylase: LL667_01780.
- Echinenone => 3-Hydroxyechinenone. Echinenone + 2 Reduced ferredoxin + H+ + Oxygen <=> 3-Hydroxyechinenone + 2 Oxidized ferredoxin + H2O (R07562, EC 1.14.15.24). Catalysed by beta-carotene 3-hydroxylase: LL667_01780.
- 3-Hydroxyechinenone => Adonixanthin. 3-Hydroxyechinenone + 2 Reduced ferredoxin + H+ + Oxygen <=> Adonixanthin + 2 Oxidized ferredoxin + H2O (R07570, EC 1.14.15.24). Catalysed by beta-carotene 3-hydroxylase: LL667_01780.

Name of this pathway: Carotenoid biosynthesis - Kaistella faecalis
KEGG pathway cfae00906
Class: Metabolism > Metabolism of terpenoids and polyketides

[Modules complete in this genome]
- Lycopene biosynthesis, geranylgeranyl-PP => lycopene (M00097)
